Organism: Pseudomonas syringae pv. syringae B728a, genome GCF_000012245.1 (Gammaproteobacteria); 11 of 12 orthologous groups of one pathway present.

- RlmE, 23S rRNA U2552 (ribose-2'-O)-methylase RlmE/FtsJ (COG0293; EC 2.1.1.166): PSYR_RS21680 (WP_003313635.1, 216 aa)
- RlmF, 23S rRNA A1618 N6-methylase RlmF (COG3129; EC 2.1.1.181): PSYR_RS05630 (WP_011266817.1, 328 aa)
- RlmH, 23S rRNA pseudoU1915 N3-methylase RlmH (COG1576; EC 2.1.1.177): PSYR_RS22630 (WP_003313894.1, 155 aa)
- RlmJ, 23S rRNA A2030 N6-methylase RlmJ (COG2961; EC 2.1.1.266): PSYR_RS24765 (WP_003402281.1, 278 aa)
- RlmK, 23S rRNA G2069 N7-methylase RlmK or C1962 C5-methylase RlmI (COG1092; EC 2.1.1.264): PSYR_RS10970 (WP_011267439.1, 750 aa), PSYR_RS12130 (WP_011267603.1, 320 aa), PSYR_RS21590 (WP_011268875.1, 338 aa), PSYR_RS24725 (WP_003393654.1, 398 aa)
- RlmL, 23S rRNA G2445 N2-methylase RlmL (COG0116; EC 2.1.1.173): PSYR_RS10970 (WP_011267439.1, 750 aa)
- RlmM, 23S rRNA C2498 (ribose-2'-O)-methylase RlmM (COG2933; EC 2.1.1.186): PSYR_RS17585 (WP_011268413.1, 357 aa)
- RlmN, 23S rRNA A2503 and tRNA A37 adenine C2-methylase RlmN (COG0820; EC 2.1.1.192): PSYR_RS06460 (WP_011266908.1, 382 aa)
- RlhA, 23S rRNA C2501 and tRNA U34 5'-hydroxylation protein RlhA/YrrN/YrrO (COG0826): PSYR_RS16025 (WP_011268217.1, 668 aa)
- RluA, 23S rRNA- or tRNA-specific pseudouridine synthase RluA (COG0564; EC 5.4.99.28;EC 5.4.99.29): PSYR_RS03765 (WP_011266591.1, 320 aa), PSYR_RS08385 (WP_011267128.1, 211 aa), PSYR_RS08535 (WP_003317474.1, 318 aa), PSYR_RS11100 (WP_110765260.1, 296 aa)
- YhaM, 23S rRNA maturation 3'-5' exoribonuclease YhaM (COG3481): PSYR_RS07370 (WP_164920456.1, 638 aa)
Not found in this genome: MrnC (COG1939)

Pathway or system: 23S rRNA modification.
